Neuroactive ligand signaling - Venturia canescens
KEGG pathway vcan04082
Organism: Venturia canescens (Eukaryotes > Animals > Insects > Hymenoptera)
Genes are placed on KEGG's reference pathway by orthology. The organism may not use every step.
Class: Environmental Information Processing > Signaling molecules and interaction

Neuroactive ligand signaling is a process where receptors and ligands on the cell membrane initiate intracellular signaling pathways. It plays a crucial role in the development of various brain disorders.

## Interactions and regulation (reference wiring, genes placed by orthology)
* Galphaq activates Plc21C/122414274 [PLCB]/122417842 [PLCB].
* Plc21C/122414274 [PLCB]/122417842 [PLCB] is linked to Pkc53E via Diacylglycerol.
* L-Glutamate is linked to 122405757 [GRM1] (relation type not given).
* 122405757 [GRM1] activates Galphaq.

## Genes
* 122405757: metabotropic glutamate receptor 1-like [K04603]
* Galphaq (122419376): G protein alpha q subunit isoform X1 [K04634]
* Plc21C (122405701): 1-phosphatidylinositol 4,5-bisphosphate phosphodiesterase classes I and II isoform X1 [K05858; EC 3.1.4.11]
* 122414274: 1-phosphatidylinositol 4,5-bisphosphate phosphodiesterase-like [K05858; EC 3.1.4.11]
* 122417842: 1-phosphatidylinositol 4,5-bisphosphate phosphodiesterase-like isoform X1 [K05858; EC 3.1.4.11]
* Pkc53E (122408369): protein kinase C, brain isozyme isoform X1 [K02677; EC 2.7.11.13]
